Path2Models BMID000000141336: Porphyrin and chlorophyll metabolism
Organism: Ricinus communis
44 reactions and 40 genes.
The model assigns no subsystems; reactions are grouped by the KEGG pathway of their KEGG reaction, so a group may be only a fragment of its pathway. Arrows are two-way because the pipeline did not curate directions.

reaction | equation | compartment | EC | gene rule | PMID
MNXR37702_i: chlorophyll chlorophyllidohydrolase | H2O + chlorophyll a ⇌ H(+) + phytol + chlorophyllide a | intracellular | 3.1.1.14 | LOC8280860 or RCOM_0990280 or LOC8283148 | -
MNXR61028_i: chlorophyll chlorophyllidohydrolase | H(+) + phytol + chlorophyllide b ⇌ chlorophyll b + H2O | intracellular | 3.1.1.14 | LOC8280860 or RCOM_0990280 or LOC8283148 | -
MNXR61027_i: chlorophyllide-b:phytyl-diphosphate phytyltransferase | H(+) + chlorophyll b + diphosphate(3-) ⇌ H(+) + Phytyl diphosphate + chlorophyllide b | intracellular | 2.5.1.-, 2.5.1.62 | LOC8283148 or LOC8280860 or RCOM_0990280 | -
MNXR56266_i: chlorophyllide-a:phytyl-diphosphate phytyltransferase | H(+) + diphosphate(3-) + chlorophyll a ⇌ H(+) + chlorophyllide a + Phytyl diphosphate | intracellular | 2.5.1.62, 3.1.1.14 | LOC8283148 or LOC8280860 or RCOM_0990280 | -
MNXR38018_i: Chlorophyllide-a:NADP+ 7,8-oxidoreductase | H(+) + NADPH + monovinyl protochlorophyllide a ⇌ NADP(+) + chlorophyllide a | intracellular | 1.3.1.33 | LOC8261771 or LOC8262096 | -
MNXR60693_i: chlorophyllide-a,NADPH:oxygen 7(1)-oxidoreductase (hydroxylating) | H2O + NADP(+) + 71-hydroxychlorophyllide a ⇌ H(+) + dioxygen + NADPH + chlorophyllide a | intracellular | 1.14.13.122 | LOC8274070 | -
MNXR60060_i: ATP-dependent ferredoxin:protochlorophyllide-a 7,8-oxidoreductase | reduced ferredoxin + 2 ATP + chlorophyllide a ⇌ oxidized ferredoxin + 2 ADP + 2 phosphate + monovinyl protochlorophyllide a | intracellular | 1.3.7.7 | LOC8261771 or LOC8262096 | -
MNXR59512_i: (3Z)-phytochromobilin:ferredoxin oxidoreductase | reduced ferredoxin + biliverdin(2-) ⇌ oxidized ferredoxin + (3Z)-phytochromobilin | intracellular | 1.3.7.4 | LOC8261167 | -
MNXR37661_i: magnesium-protoporphyrin-IX 13-monomethyl ester,NADPH:oxygen oxidoreductase (hydroxylating) | 2 H2O + NADP(+) + divinyl protochlorophyllide a ⇌ H(+) + dioxygen + NADPH + 131-oxo-magnesium-protoporphyrin IX 13-monomethyl ester | intracellular | 1.14.13.81 | LOC8289525 | -
MNXR37660_i: magnesium-protoporphyrin-IX 13-monomethyl ester,NADPH:oxygen oxidoreductase (hydroxylating) | 2 H2O + NADP(+) + 131-oxo-magnesium-protoporphyrin IX 13-monomethyl ester ⇌ H(+) + dioxygen + NADPH + 131-hydroxy-magnesium-protoporphyrin IX 13-monomethyl ester | intracellular | 1.14.13.81 | LOC8289525 | -
MNXR51738_i: magnesium-protoporphyrin-IX 13-monomethyl ester,NADPH:oxygen oxidoreductase (hydroxylating) | H2O + NADP(+) + 131-hydroxy-magnesium-protoporphyrin IX 13-monomethyl ester ⇌ H(+) + dioxygen + NADPH + magnesium-protoporphyrin IX 13-monomethyl ester | intracellular | 1.14.13.81 | LOC8289525 | -
MNXR51131_i: S-adenosyl-L-methionine:magnesium-protoporphyrin-IX O-methyltransferase | S-adenosyl-L-homocysteine + magnesium-protoporphyrin IX 13-monomethyl ester ⇌ S-adenosyl-L-methionine + Mg-protoporphyrin | intracellular | 2.1.1.11 | LOC8275494 | -
MNXR1273_i: coproporphyrinogen-III:S-adenosyl-L-methionine oxidoreductase(decarboxylating) | 2 CO(2) + 2 5'-deoxyadenosine + protoporphyrinogen(2-) + 2 L-methionine zwitterion ⇌ 2 S-adenosyl-L-methionine + coproporphyrinogen III(4-) | intracellular | 1.3.99.22 | LOC8266369 or LOC8277944 | -
MNXR1272_i: Coproporphyrinogen:oxygen oxidoreductase(decarboxylating) | 2 H(+) + dioxygen + coproporphyrinogen III(4-) ⇌ 2 CO(2) + 2 H2O + protoporphyrinogen(2-) | intracellular | 1.3.3.3 | LOC8277944 or LOC8266369 | -
MNXR5288_i: Uroporphyrinogen-III carboxy-lyase | 4 H(+) + uroporphyrinogen III(8-) ⇌ 4 CO(2) + coproporphyrinogen III(4-) | intracellular | 4.1.1.37 | LOC8259526 or LOC8264773 | -
MNXR5289_i: Uroporphyrinogen I carboxy-lyase | 4 H(+) + uroporphyrinogen I ⇌ 4 CO(2) + coproporphyrinogen I | intracellular | 4.1.1.37 | LOC8259526 or LOC8264773 | -
MNXR56673_i: protoporphyrinogen-IX:oxygen oxidoreductase | 3 hydrogen peroxide + Protoporphyrin ⇌ protoporphyrinogen(2-) + 3 dioxygen | intracellular | 1.3.3.4 | LOC8265866 or LOC8271769 | -
MNXR2250_i: Fe(II):oxygen oxidoreductase | 4 H(+) + 4 Fe(2+) + dioxygen ⇌ 4 Fe(3+) + 2 H2O | intracellular | 1.16.3.1 | LOC8272083 or LOC8263108 | -
MNXR59514_i: Hemoglobin:oxygen oxidoreductase (alpha-methylene-oxydizing, hydroxylating) | Fe(3+) + 3 H2O + carbon monoxide(1+) + biliverdin(2-) + FAD + globin ⇌ FADH2 + 3 dioxygen + hemoglobin | intracellular | 1.14.99.3 | LOC8275886 | -
MNXR61001_i: pheophorbide-a,NADPH:oxygen oxidoreductase (biladiene-forming) | H(+) + dioxygen + NADPH + Pheophorbide a ⇌ NADP(+) + Red chlorophyll catabolite | intracellular | 1.14.12.20 | LOC8275254 | -
MNXR61012_i: primary fluorescent chlorophyll catabolite:NADP+ oxidoreductase | H(+) + NADPH + Red chlorophyll catabolite ⇌ 2 H(+) + primary fluorescent chlorophyll catabolite + NADP(+) | intracellular | 1.3.1.80 | LOC8262890 | -
MNXR60061_i: chlorophyllide-a:NADP+ 7,8-oxidoreductase | H(+) + NADPH + divinyl protochlorophyllide a ⇌ Divinyl chlorophyllide a + NADP(+) | intracellular | 1.3.1.33 | LOC8261771 or LOC8262096 | -
MNXR48203_i: L-glutamate-semialdehyde: NADP+ oxidoreductase(L-glutamyl-tRNA(Glu)-forming) | H(+) + NADPH + L-glutamyl-tRNA(Glu) ⇌ (S)-4-amino-5-oxopentanoic acid zwitterion + NADP(+) + tRNA(Glu) | intracellular | 1.2.1.70 | LOC8279176 or LOC8288065 | -
MNXR2422_i: (S)-4-Amino-5-oxopentanoate 4,5-aminomutase | 5-aminolevulinate ⇌ (S)-4-amino-5-oxopentanoic acid zwitterion | intracellular | 5.4.3.8 | LOC8262732 | -
MNXR60694_i: 7(1)-hydroxychlorophyllide-a,NADPH:oxygen 7(1)-oxidoreductase | H(+) + 2 H2O + NADP(+) + chlorophyllide b ⇌ H(+) + dioxygen + NADPH + 71-hydroxychlorophyllide a | intracellular | 1.14.13.122 | LOC8274070 | -
MNXR60999_i: 7(1)-hydroxychlorophyllide-a:NAD+ oxidoreductase | H(+) + NADH(2-) + chlorophyllide b ⇌ NAD(+) + 71-hydroxychlorophyllide a | intracellular | 1.1.1.294 | LOC8285419 or LOC8268364 | -
MNXR61000_i: 7(1)-hydroxychlorophyllide-a:NADP+ oxidoreductase | H(+) + NADPH + chlorophyllide b ⇌ NADP(+) + 71-hydroxychlorophyllide a | intracellular | 1.1.1.294 | LOC8285419 or LOC8268364 | -
MNXR61030_i: 7(1)-hydroxychlorophyll-a:NADP+ oxidoreductase | H(+) + chlorophyll b + NADPH ⇌ 71-hydroxychlorophyll a + NADP(+) | intracellular | 1.1.1.294 | LOC8285419 or LOC8268364 | -
MNXR61029_i: 7(1)-hydroxychlorophyll-a:NAD+ oxidoreductase | H(+) + NADH(2-) + chlorophyll b ⇌ 71-hydroxychlorophyll a + NAD(+) | intracellular | 1.1.1.294 | LOC8285419 or LOC8268364 | -
MNXR61022_i: R09058 | 3 H(+) + H(+) + Geranylgeranyl diphosphate + 3 NADPH + Bacteriochlorophyllide a ⇌ diphosphate(3-) + bacteriochlorophyll a + 3 NADP(+) | intracellular | - | LOC8283148 or LOC8268692 or LOC8263422 | -
MNXR61021_i: R09057 | 3 H(+) + Bacteriochlorophyllide b + Geranylgeranyl diphosphate + 3 NADPH ⇌ diphosphate(3-) + 3 NADP(+) + Bacterio-chlorophyll b | intracellular | - | LOC8283148 or LOC8268692 or LOC8263422 | -
MNXR55622_i: protoheme IX farnesyltransferase | H2O + heme b + Farnesyl diphosphate ⇌ diphosphate(3-) + ferroheme o | intracellular | 2.5.1.- | LOC8264747 | -
MNXR2936_i: R07412 | ferroheme o ⇌ heme a | intracellular | - | RCOM_0268590 | -
MNXR48752_i: L-glutamate:tRNA(Glu) ligase (AMP-forming) | ATP + L-glutamate + tRNA(Glu) ⇌ diphosphate(3-) + AMP + L-glutamyl-tRNA(Glu) | intracellular | 6.1.1.17, 6.1.1.24 | LOC8275692 or LOC8274977 | -
MNXR61165_i: protoporphyrinogen IX:menaquinone oxidoreductase | Protoporphyrin + 3 Menaquinol ⇌ protoporphyrinogen(2-) + 3 Menaquinone | intracellular | 1.3.5.3 | LOC8265866 or LOC8271769 | -
MNXR55730_i: Magnesium-protoporphyrin IX chelatase | H2O + ATP + Mg(2+) + Protoporphyrin ⇌ 3 H(+) + ADP + phosphate + Mg-protoporphyrin | intracellular | 6.6.1.1 | LOC8286305 or LOC8259194 or LOC8274333 | -
MNXR60055_i: R06268 | H2O + an oxidized electron acceptor + magnesium-protoporphyrin IX 13-monomethyl ester ⇌ AH2 + 131-hydroxy-magnesium-protoporphyrin IX 13-monomethyl ester | intracellular | - | LOC8289525 | -
MNXR60056_i: R06269 | AH2 + 131-oxo-magnesium-protoporphyrin IX 13-monomethyl ester ⇌ an oxidized electron acceptor + 131-hydroxy-magnesium-protoporphyrin IX 13-monomethyl ester | intracellular | - | LOC8289525 | -
MNXR60057_i: R06270 | AH2 + divinyl protochlorophyllide a ⇌ an oxidized electron acceptor + 131-oxo-magnesium-protoporphyrin IX 13-monomethyl ester | intracellular | - | LOC8289525 | -
MNXR55401_i: protoheme ferro-lyase (protoporphyrin-forming) | 2 H(+) + heme b ⇌ Fe(2+) + Protoporphyrin | intracellular | 4.99.1.1 | LOC8275620 or LOC8259922 | -
MNXR5287_i: Hydroxymethylbilane hydro-lyase(cyclizing) | H2O + uroporphyrinogen III(8-) ⇌ preuroporphyrinogen(8-) | intracellular | 4.2.1.75 | LOC8260866 | -
MNXR2980_i: porphobilinogen:(4-[2-carboxyethyl]-3-[carboxymethyl]pyrrol-2-yl)methyltransferase (hydrolysing) | H2O + 4 porphobilinogen(1-) ⇌ 4 NH4(+) + preuroporphyrinogen(8-) | intracellular | 2.5.1.61, 4.2.1.24, 4.3.1.8 | LOC8277781 | -
MNXR4380_i: 5-aminolevulinate hydro-lyase (adding 5-aminolevulinate and cyclizing; porphobilinogen-forming) | H(+) + 2 H2O + porphobilinogen(1-) ⇌ 2 5-aminolevulinate | intracellular | 4.2.1.24 | LOC8281067 | -
MNXR3837_i: Nicotinate-nucleotide:dimethylbenzimidazole phospho-D-ribosyltransferase | H(+) + alpha-ribazole 5'-phosphate(2-) + nicotinate ⇌ 5,6-dimethylbenzimidazole + nicotinate beta-D-ribonucleotide | intracellular | 2.4.2.21 | RCOM_0209880 | -

Genes: LOC8266369, LOC8277944, LOC8289525, LOC8283148, LOC8280860, RCOM_0990280, LOC8261167, LOC8261771, LOC8262096, LOC8264747, LOC8275620, LOC8259922, LOC8272083, LOC8263108, LOC8275494, LOC8286305, LOC8259194, LOC8274333, LOC8265866, LOC8271769, LOC8259526, LOC8264773, LOC8260866, LOC8277781, LOC8281067, LOC8262732, LOC8279176, LOC8288065, LOC8275692, LOC8274977, RCOM_0209880, RCOM_0268590, LOC8275886, LOC8275254, LOC8262890, LOC8274070, LOC8285419, LOC8268364, LOC8268692, LOC8263422